Bordetella pertussis H542

Carbohydrate-active enzymes of this genome, by CAZy family (locus or protein name [GenBank protein]).
Taxonomy ID: 520
Lineage: cellular organisms; Bacteria; Pseudomonadati; Pseudomonadota; Betaproteobacteria; Burkholderiales; Alcaligenaceae; Bordetella
Glycoside Hydrolases (GH) in 19 proteins; GlycosylTransferases (GT) in 33 proteins; Carbohydrate Esterases (CE) in 2 proteins; Carbohydrate-Binding Modules (CBM) in 7 proteins

GH3 (1): RD09_11105 [AMS55323.1]
GH13 (2): RD09_12860 [AMS55624.1]; RD09_12865 [AMS56966.1]
GH23 (2): RD09_14180 [AMS55846.1]; RD09_03885 [AMS56837.1]
GH23+CBM50+CBM50 (1): RD09_03190 [AMS53982.1]
GH24 (1): RD09_15935 [AMS56144.1]
GH31 (1): RD09_05380 [AMS54355.1]
GH73 (1): RD09_12615 (FlgJ) [AMS55583.1]
GH102 (1): RD09_02920 [AMS53939.1]
GH103 (2): RD09_09930 [AMS55121.1]; RD09_14695 [AMS55926.1]
GHnc (3): RD09_09135 [AMS54992.1]; RD09_02515 [AMS53874.1]; RD09_08395 [AMS54876.1]
GT2 (5): RD09_07910 (fragment) [AMS56889.1]; RD09_17380 [AMS56398.1]; RD09_03075 [AMS53967.1]; RD09_08865 [AMS54950.1]; RD09_11420 [AMS55374.1]
GT4 (13): RD09_18855 [AMS56658.1]; RD09_11430 [AMS55376.1]; RD09_00915 [AMS53587.1]; RD09_03525 [AMS54040.1]; RD09_03530 [AMS54041.1]; RD09_00435 [AMS53505.1]; RD09_00450 [AMS53508.1]; RD09_03930 [AMS54111.1]; RD09_07930 (TviE) [AMS54800.1]; RD09_03535 [AMS54042.1]; RD09_11415 [AMS55373.1]; RD09_03515 [AMS54038.1]; RD09_11400 [AMS55370.1]
GT9 (2): RD09_11385 [AMS55367.1]; RD09_00475 [AMS56793.1]
GT19 (1): RD09_12355 [AMS55539.1]
GT28 (1): RD09_04225 [AMS54158.1]
GT30 (1): RD09_00480 [AMS53513.1]
GT51 (4): RD09_14840 [AMS55951.1]; RD09_17850 [AMS56484.1]; RD09_01000 [AMS53601.1]; RD09_05680 [AMS56859.1]
GT104 (1): RD09_09115 [AMS54988.1]
GT107+GT107 (1): RD09_07955 [AMS54805.1]
GT119 (2): RD09_04220 [AMS54157.1]; RD09_17585 [AMS56434.1]
GT121 (1): RD09_07085 [AMS54647.1]
GTnc (1): RD09_07080 [AMS54646.1]
CE4+GH153 (1): RD09_08870 [AMS54951.1]
CE11 (1): RD09_04255 [AMS54164.1]
CBM48+GH13 (3): RD09_12870 [AMS55625.1]; RD09_12875 [AMS55626.1]; RD09_12880 [AMS55627.1]
CBM50 (3): RD09_04745 [AMS54247.1]; RD09_00825 [AMS53571.1]; RD09_09805 [AMS55099.1]